# Lipopolysaccharide biosynthesis - Sinirhodobacter sp. HNIBRBA609
KEGG pathway sinr00540
Organism: Sinirhodobacter sp. HNIBRBA609 (Prokaryotes > Bacteria > Alphaproteobacteria > Paenirhodobacter)
The steps and any description are KEGG's general ones. This genome's genes are matched to them by orthology.
Class: Metabolism > Glycan biosynthesis and metabolism

[KDO2-lipid A biosynthesis, Raetz pathway, LpxL-LpxM type (module M00060, partly present)]
1. UDP-N-acetyl-alpha-D-glucosamine => UDP-3-O-(3-hydroxytetradecanoyl)-N-acetylglucosamine. (3R)-3-Hydroxytetradecanoyl-[acyl-carrier protein] + UDP-N-acetyl-alpha-D-glucosamine <=> Acyl-carrier protein + UDP-3-O-(3-hydroxytetradecanoyl)-N-acetylglucosamine (R04567, EC 2.3.1.129). Catalysed by UDP-N-acetylglucosamine acyltransferase: lpxA (O5O51_08400).
2. UDP-3-O-(3-hydroxytetradecanoyl)-N-acetylglucosamine => UDP-3-O-(3-hydroxytetradecanoyl)-D-glucosamine. UDP-3-O-(3-hydroxytetradecanoyl)-N-acetylglucosamine + H2O <=> UDP-3-O-(3-hydroxytetradecanoyl)-D-glucosamine + Acetate (R04587, EC 3.5.1.108). Catalysed by UDP-3-O-[3-hydroxymyristoyl] N-acetylglucosamine deacetylase: lpxC (O5O51_04545).
3. UDP-3-O-(3-hydroxytetradecanoyl)-D-glucosamine => UDP-2,3-bis(3-hydroxytetradecanoyl)glucosamine. UDP-3-O-(3-hydroxytetradecanoyl)-D-glucosamine + (3R)-3-Hydroxytetradecanoyl-[acyl-carrier protein] <=> UDP-2,3-bis(3-hydroxytetradecanoyl)glucosamine + Acyl-carrier protein (R04550, EC 2.3.1.191). Catalysed by UDP-3-O-[3-hydroxymyristoyl] glucosamine N-acyltransferase: lpxD (O5O51_07855).
4. UDP-2,3-bis(3-hydroxytetradecanoyl)glucosamine => Lipid X. UDP-2,3-bis(3-hydroxytetradecanoyl)glucosamine + H2O <=> UMP + Lipid X (R04549, EC 3.6.1.54). Catalysed by UDP-2,3-diacylglucosamine hydrolase: lpxI (O5O51_08395).
5. UDP-2,3-bis(3-hydroxytetradecanoyl)glucosamine + Lipid X => Lipid A disaccharide. UDP-2,3-bis(3-hydroxytetradecanoyl)glucosamine + Lipid X <=> UDP + Lipid A disaccharide (R04606, EC 2.4.1.182). Catalysed by lipid-A-disaccharide synthase: lpxB (O5O51_08390).
6. Lipid A disaccharide => 2,3,2'3'-Tetrakis(3-hydroxytetradecanoyl)-D-glucosaminyl-1,6-beta-D-glucosamine 1,4'-bisphosphate. ATP + Lipid A disaccharide <=> ADP + 2,3,2'3'-Tetrakis(3-hydroxytetradecanoyl)-D-glucosaminyl-1,6-beta-D-glucosamine 1,4'-bisphosphate (R04657, EC 2.7.1.130). Catalysed by tetraacyldisaccharide 4'-kinase: lpxK (O5O51_14850).
7. 2,3,2'3'-Tetrakis(3-hydroxytetradecanoyl)-D-glucosaminyl-1,6-beta-D-glucosamine 1,4'-bisphosphate => 3-Deoxy-D-manno-octulosonyl-lipid IV(A). 2,3,2'3'-Tetrakis(3-hydroxytetradecanoyl)-D-glucosaminyl-1,6-beta-D-glucosamine 1,4'-bisphosphate + CMP-3-deoxy-D-manno-octulosonate <=> 3-Deoxy-D-manno-octulosonyl-lipid IV(A) + CMP (R04658, EC 2.4.99.12). Catalysed by 3-deoxy-D-manno-octulosonic-acid transferase: O5O51_12425.
8. 3-Deoxy-D-manno-octulosonyl-lipid IV(A) => KDO2-lipid IVA. 3-Deoxy-D-manno-octulosonyl-lipid IV(A) + CMP-3-deoxy-D-manno-octulosonate <=> KDO2-lipid IVA + CMP (R05074, EC 2.4.99.13). Catalysed by 3-deoxy-D-manno-octulosonic-acid transferase: O5O51_12425.
9. KDO2-lipid IVA => Lauroyl-KDO2-lipid IV(A). Dodecanoyl-[acyl-carrier protein] + KDO2-lipid IVA <=> Lauroyl-KDO2-lipid IV(A) + Acyl-carrier protein (R05146, EC 2.3.1.241). Catalysed by Kdo2-lipid IVA lauroyltransferase/acyltransferase: O5O51_08840.
10. Lauroyl-KDO2-lipid IV(A) => KDO2-lipid A. Reaction R05075. No gene is listed for this step.

[Further reactions]
- Octadecanoyl-[acyl-carrier protein] + H. pylori KDO2-lipid IVA <=> Stearoyl-KDO2-lipid IVA + Acyl-carrier protein (R12193, EC 2.3.1.-). Catalysed by Kdo2-lipid IVA lauroyltransferase/acyltransferase: O5O51_08840.
- 3-Deoxy-D-manno-octulosonyl-lipid IV(A) + CMP-3-deoxy-D-manno-octulosonate <=> Di[3-deoxy-D-manno-octulosonyl]-lipid IV(A) + CMP (R06285, EC 2.4.99.13). Catalysed by 3-deoxy-D-manno-octulosonic-acid transferase: O5O51_12425.
